Fructose and mannose metabolism in Streptococcus oralis subsp tigurinus UC5873 TZ95
Subsystem of AGORA2 Streptococcus oralis subsp tigurinus UC5873 TZ95, a genome-scale metabolic model of Streptococcus oralis subsp tigurinus UC5873 TZ95, version 2.01. It holds 5 reactions and 4 genes.

reaction | equation | compartment | EC | gene rule | PMID
D-Fructose 1-Phosphate D-Glyceraldehyde-3-Phosphate-Lyase | D-Fructose 1-phosphate <=> Dihydroxyacetone phosphate + D-Glyceraldehyde | cytosol | 4.1.2.13 | TZ95_RS06200 | -
Hexokinase (D-Mannose:ATP) | ATP + D-Mannose => ADP + H+ + D-Mannose 6-phosphate | cytosol | 2.7.1.1, 2.7.1.7 | - | -
Mannose-6-Phosphate Isomerase | D-Mannose 6-phosphate <=> D-Fructose 6-phosphate | cytosol | 5.3.1.8 | TZ95_RS05985 | -
Hexokinase (D-Fructose:ATP) | ATP + D-Fructose => ADP + D-Fructose 6-phosphate + H+ | cytosol | 2.7.1.1, 2.7.1.4 | TZ95_RS06705 | -
Alpha-galactosidase (EC 3.2.1.22) | H2O + mannotriose (beta-1,4) <=> D-Galactose + Melibiose | cytosol | 3.2.1.22 | TZ95_RS01725 | -

Genes: TZ95_RS06200, TZ95_RS06705, TZ95_RS05985, TZ95_RS01725